Cofactor and Prosthetic Group Biosynthesis in Comamonas terrae NBRC 106524
Subsystem of EMBL GEMs Comamonas terrae NBRC 106524, a genome-scale metabolic model of Comamonas terrae NBRC 106524. It holds 147 reactions and 123 genes.
The model file names no subsystems; reactions are grouped by the subsystem or pathway that their identifiers have in BiGG, VMH, KEGG or MetaCyc, so a group may be only a fragment of its pathway.

1. 4-amino-4-deoxychorismate synthase, EC 2.6.1.85
   Chorismate + L-Glutamine => 4-amino-4-deoxychorismate + L-Glutamate  (cytosol)
   Genes: pabB [WP_066477823_1]

2. 4-aminobenzoate synthase, EC 4.1.3.38
   4-amino-4-deoxychorismate => 4-Aminobenzoate + H+ + Pyruvate  (cytosol)
   Genes: mltG [WP_066470809_1] or pabB [WP_066477823_1]

3. Dihydropteroate synthase, EC 2.5.1.15
   4-Aminobenzoate + 6-hydroxymethyl-dihydropterin pyrophosphate => Dihydropteroate + Diphosphate  (cytosol)
   Genes: folP [WP_066480351_1]

4. Dihydrofolate synthase, EC 6.3.2.17
   ATP + Dihydropteroate + L-Glutamate => ADP + 7,8-Dihydrofolate + H+ + Phosphate  (cytosol)
   Genes: folC [WP_066480528_1]

5. Dihydrofolate reductase, EC 1.5.1.3
   7,8-Dihydrofolate + H+ + NADPH <=> NADP+ + 5,6,7,8-Tetrahydrofolate  (cytosol)
   Genes: Cte04_RS02925 [WP_066471411_1]

6. 1-deoxy-D-xylulose 5-phosphate synthase, EC 2.2.1.7
   Glyceraldehyde 3-phosphate + H+ + Pyruvate => CO2 + 1-deoxy-D-xylulose 5-phosphate  (cytosol)
   Genes: dxs [WP_066477078_1]

7. 1-deoxy-D-xylulose reductoisomerase, EC 1.1.1.267
   1-deoxy-D-xylulose 5-phosphate + H+ + NADPH => 2-C-methyl-D-erythritol 4-phosphate + NADP+  (cytosol)
   Genes: ispC [WP_066480305_1]

8. 2-C-methyl-D-erythritol 4-phosphate cytidylyltransferase, EC 2.7.7.60
   2-C-methyl-D-erythritol 4-phosphate + CTP + H+ => 4-(cytidine 5'-diphospho)-2-C-methyl-D-erythritol + Diphosphate  (cytosol)
   Genes: ispD [WP_066478915_1]

9. 4-(cytidine 5'-diphospho)-2-C-methyl-D-erythritol kinase, EC 2.7.1.148
   4-(cytidine 5'-diphospho)-2-C-methyl-D-erythritol + ATP => 2-phospho-4-(cytidine 5'-diphospho)-2-C-methyl-D-erythritol + ADP + H+  (cytosol)
   Genes: ispE [WP_066473208_1]

10. 2-C-methyl-D-erythritol 2,4-cyclodiphosphate synthase, EC 4.6.1.12
   2-phospho-4-(cytidine 5'-diphospho)-2-C-methyl-D-erythritol => 2-C-methyl-D-erythritol 2,4-cyclodiphosphate + CMP  (cytosol)
   Genes: ispF [WP_066478927_1]

11. Pyridoxine 5'-phosphate synthase
   1-deoxy-D-xylulose 5-phosphate + NAD+ + O-Phospho-4-hydroxy-L-threonine => CO2 + H+ + 2 H2O + NADH + Pyridoxine 5'-phosphate + Phosphate  (cytosol)
   Genes: Cte04_RS00165 [WP_066469797_1] or (Cte04_RS00165 [WP_066469797_1] and Cte04_RS04380 [WP_066472656_1]) or (Cte04_RS04380 [WP_066472656_1] and pdxA [WP_066473427_1])

12. Pyridoxine 5'-phosphate oxidase, EC 1.4.3.5
   O2 + Pyridoxine 5'-phosphate => Hydrogen peroxide + Pyridoxal 5'-phosphate  (cytosol)
   Genes: pdxH [WP_066478757_1] or Cte04_RS15735 [WP_066480539_1]

13. D-alanine transaminase
   D-Alanine + Pyridoxal 5'-phosphate => Pyridoxamine 5'-phosphate + Pyruvate  (cytosol)
   Genes: glyA [WP_066471353_1]

14. Hypothetical enyme, EC 3.1.3.74
   H2O + Pyridoxamine 5'-phosphate => Phosphate + Pyridoxamine  (cytosol)

15. Pyridoxamine kinase, EC 2.7.1.35
   ATP + Pyridoxamine => ADP + H+ + Pyridoxamine 5'-phosphate  (cytosol)
   Genes: pdxY [WP_066473877_1]

16. Pyridoxamine 5'-phosphate oxidase, EC 1.4.3.5
   H2O + O2 + Pyridoxamine 5'-phosphate => Hydrogen peroxide + Ammonium + Pyridoxal 5'-phosphate  (cytosol)
   Genes: pdxH [WP_066478757_1] or Cte04_RS15735 [WP_066480539_1]

17. Alanine transaminase
   L-Alanine + Pyridoxal 5'-phosphate => Pyridoxamine 5'-phosphate + Pyruvate  (cytosol)
   Genes: glyA [WP_066471353_1]

18. Pyridoxal 5-phosphate phosphatase, EC 3.1.3.74
   H2O + Pyridoxal 5'-phosphate => Phosphate + Pyridoxal  (cytosol)
   Genes: pdxY [WP_066473877_1]

19. Pyridoxal kinase, EC 2.7.1.35
   ATP + Pyridoxal => ADP + H+ + Pyridoxal 5'-phosphate  (cytosol)
   Genes: pdxY [WP_066473877_1]

20. Pyridoxine 5-phosphate phosphatase, EC 3.1.3.74
   H2O + Pyridoxine 5'-phosphate => Phosphate + Pyridoxine  (cytosol)
   Genes: pdxY [WP_066473877_1]

21. Pyridoxine kinase, EC 2.7.1.35
   ATP + Pyridoxine => ADP + H+ + Pyridoxine 5'-phosphate  (cytosol)
   Genes: pdxY [WP_066473877_1]

22. Thiazole phosphate synthesis
   ATP + L-Cysteine + 1-deoxy-D-xylulose 5-phosphate + L-Tyrosine => 4-Methyl-5-(2-phosphoethyl)-thiazole + L-Alanine + AMP + CO2 + H+ + H2O + Diphosphate + 4-Hydroxy-benzyl alcohol  (cytosol)
   Genes: Cte04_RS00980 [WP_066470288_1] or thiL [WP_066475552_1] or thiO [WP_083526471_1]

23. Thiamine-phosphate diphosphorylase, EC 2.5.1.3
   2-Methyl-4-amino-5-hydroxymethylpyrimidine diphosphate + 4-Methyl-5-(2-phosphoethyl)-thiazole + H+ => Diphosphate + Thiamin monophosphate  (cytosol)
   Genes: thiD [WP_066470284_1] or thiE [WP_066470291_1]

24. Thiamine-phosphate kinase, EC 2.7.4.16
   ATP + Thiamin monophosphate => ADP + Thiamine diphosphate  (cytosol)
   Genes: thiL [WP_066475552_1]

25. Thiamin pyrophosphatase, EC 3.6.1.15
   H2O + Thiamine diphosphate => H+ + Phosphate + Thiamin monophosphate  (cytosol)
   Genes: Cte04_RS06855 [WP_066474373_1]

26. Gamma-glutamylcysteine synthetase, EC 6.3.2.2
   ATP + L-Cysteine + L-Glutamate => ADP + Gamma-L-Glutamyl-L-cysteine + H+ + Phosphate  (cytosol)
   Genes: gshA [WP_066471633_1]

27. Glutathione synthetase, EC 6.3.2.3
   ATP + Gamma-L-Glutamyl-L-cysteine + Glycine => ADP + Reduced glutathione + H+ + Phosphate  (cytosol)
   Genes: gshB [WP_066480835_1]

28. Formaldehyde glutathione ligase (spontaneous), EC 4.4.1.22
   Formaldehyde + Reduced glutathione <=> Hydroxymethylglutathione  (cytosol)
   Genes: none (spontaneous)

29. Formaldehyde dehydrogenase, EC 1.1.1, 1.1.1.284
   Hydroxymethylglutathione + NAD+ <=> S-Formylglutathione + H+ + NADH  (cytosol)
   Genes: Cte04_RS17280 [WP_066481098_1]

30. S-Formylglutathione hydralase, EC 3.1.2.12
   S-Formylglutathione + H2O => Formate + Reduced glutathione + H+  (cytosol)
   Genes: fghA [WP_066481097_1]

31. Glutathione oxidoreductase, EC 1.8.1.7
   Oxidized glutathione + H+ + NADPH <=> 2 Reduced glutathione + NADP+  (cytosol)
   Genes: gorA [WP_066474735_1]

32. Glutamyl-tRNA synthetase, EC 6.1.1.24
   ATP + L-Glutamate + TRNA (Glu) => AMP + L-Glutamyl-tRNA(Glu) + Diphosphate  (cytosol)
   Genes: gltX [WP_066480538_1]

33. Glutamyl-tRNA reductase, EC 1.2.1.70
   L-Glutamyl-tRNA(Glu) + H+ + NADPH => L-Glutamate 1-semialdehyde + NADP+ + TRNA (Glu)  (cytosol)
   Genes: hemA [WP_066473325_1]

34. Glutamate-1-semialdehyde aminotransferase, EC 5.4.3.8
   L-Glutamate 1-semialdehyde <=> 5-Amino-4-oxopentanoate  (cytosol)
   Genes: hemL [WP_066477494_1]

35. Porphobilinogen synthase, EC 4.2.1.24
   2 5-Amino-4-oxopentanoate => H+ + 2 H2O + Porphobilinogen  (cytosol)
   Genes: hemB [WP_066475302_1]

36. Hydroxymethylbilane synthase, EC 4.3.1.8
   H2O + 4 Porphobilinogen => Hydroxymethylbilane + 4 Ammonium  (cytosol)
   Genes: hemC [WP_066476569_1]

37. Uroporphyrinogen-III synthase, EC 4.2.1.75
   Hydroxymethylbilane => H2O + Uroporphyrinogen III  (cytosol)
   Genes: Cte04_RS10885 [WP_066477112_1]

38. Uroporphyrinogen decarboxylase (uroporphyrinogen III), EC 4.1.1.37
   4 H+ + Uroporphyrinogen III => 4 CO2 + Coproporphyrinogen III  (cytosol)
   Genes: hemE [WP_066480048_1]

39. Coproporphyrinogen oxidase (O2 required), EC 1.3.3.3
   Coproporphyrinogen III + 2 H+ + O2 => 2 CO2 + 2 H2O + Protoporphyrinogen IX  (cytosol)
   Genes: hemF [WP_066470084_1]

40. Protoporphyrinogen oxidase (aerobic), EC 1.3.3.4
   1.5 O2 + Protoporphyrinogen IX => 3 H2O + Protoporphyrin  (cytosol)
   Genes: prmC [WP_066473340_1] or Cte04_RS08390 [WP_066475304_1]

41. Ferrochelatase, EC 4.99.1.1
   Fe2+ + Protoporphyrin => 2 H+ + Protoheme  (cytosol)
   Genes: hemH [WP_066483668_1]

42. Heme O synthase, EC 2.5.1.-
   Farnesyl diphosphate + H2O + Protoheme => Heme O + Diphosphate  (cytosol)
   Genes: cyoE [WP_066478380_1]

43. Oxygen Independent coproporphyrinogen-III oxidase, EC 1.3.99.22
   2 S-Adenosyl-L-methionine + Coproporphyrinogen III => 2 CO2 + 2 5'-Deoxyadenosine + 2 L-Methionine + Protoporphyrinogen IX  (cytosol)
   Genes: hemN [WP_066470519_1] or hemW [WP_066483560_1]

44. 5'-deoxyadenosine nuclosidase
   5'-Deoxyadenosine + H2O => 5'-deoxyribose + Adenine  (cytosol)
   Genes: Cte04_RS16990 [WP_066480950_1]

45. O-Phospho-4-hydroxy-L-threonine:2-oxoglutarate aminotransferase, EC 2.6.1.52
   L-Glutamate + 2-Oxo-3-hydroxy-4-phosphobutanoate <=> 2-Oxoglutarate + O-Phospho-4-hydroxy-L-threonine  (cytosol)
   Genes: serC [WP_066482622_1]

46. S-adenosylmethione:2-demthylmenaquinole methyltransferase (menaquinone 8), EC 2.1.1.163
   2-Demethylmenaquinol 8 + S-Adenosyl-L-methionine => S-Adenosyl-L-homocysteine + H+ + Menaquinol 8  (cytosol)
   Genes: ubiE [WP_066473279_1]

47. 4-amino-2-methyl-5-phosphomethylpyrimidine synthetase
   5-amino-1-(5-phospho-D-ribosyl)imidazole + H2O => 4-Amino-2-methyl-5-phosphomethylpyrimidine + 2 Formate + 4 H+  (cytosol)
   Genes: thiC [WP_066476412_1]

48. Phosphomethylpyrimidine kinase, EC 2.7.4.7
   4-Amino-2-methyl-5-phosphomethylpyrimidine + ATP => 2-Methyl-4-amino-5-hydroxymethylpyrimidine diphosphate + ADP  (cytosol)
   Genes: thiD [WP_066470284_1] or thiD [WP_066477497_1]

49. 2-Methyl-4-amino-5-hydroxymethylpyrimidine diphosphatase
   2-Methyl-4-amino-5-hydroxymethylpyrimidine diphosphate + H2O => 4-Amino-2-methyl-5-phosphomethylpyrimidine + H+ + Phosphate  (cytosol)
   Genes: Cte04_RS06855 [WP_066474373_1]

50. 4-amino-2-methyl-5-phosphomethylpyrimidine synthetase
   5-amino-1-(5-phospho-D-ribosyl)imidazole + H2O + NAD+ => 4-Amino-2-methyl-5-phosphomethylpyrimidine + 2 Formate + 3 H+ + NADH  (cytosol)
   Genes: thiC [WP_066476412_1]

51. Aspartate 1-decarboxylase, EC 4.1.1.15
   L-Aspartate + H+ => Beta-Alanine + CO2  (cytosol)
   Genes: panD [WP_066477851_1]

52. Pantothenate synthase, EC 6.3.2.1
   Beta-Alanine + ATP + (R)-Pantoate => AMP + H+ + (R)-Pantothenate + Diphosphate  (cytosol)
   Genes: panC [WP_066477803_1]

53. Pantothenate kinase, EC 2.7.1.33
   ATP + (R)-Pantothenate => D-4'-Phosphopantothenate + ADP + H+  (cytosol)
   Genes: Cte04_RS09855 [WP_066475948_1]

54. Phosphopantothenate-cysteine ligase, EC 6.3.2.5
   D-4'-Phosphopantothenate + CTP + L-Cysteine => N-((R)-4-Phosphopantothenoyl)-L-cysteine + CMP + H+ + Diphosphate  (cytosol)
   Genes: coaBC [WP_066473883_1]

55. Phosphopantothenoylcysteine decarboxylase, EC 4.1.1.36
   N-((R)-4-Phosphopantothenoyl)-L-cysteine + H+ => CO2 + Pantetheine 4'-phosphate  (cytosol)
   Genes: coaBC [WP_066473883_1]

56. Pantetheine-phosphate adenylyltransferase, EC 2.7.7.3
   ATP + H+ + Pantetheine 4'-phosphate => Dephospho-CoA + Diphosphate  (cytosol)
   Genes: coaD [WP_066477751_1]

57. Dephospho-CoA kinase, EC 2.7.1.24
   ATP + Dephospho-CoA => ADP + CoA + H+  (cytosol)
   Genes: coaE [WP_066474021_1]

58. L-aspartate oxidase
   L-Aspartate + Ubiquinone-8 => H+ + Iminoaspartate + Ubiquinol-8  (cytosol)
   Genes: nadB [WP_066478148_1]

59. Quinolinate synthase, EC 2.5.1.72
   Dihydroxyacetone phosphate + Iminoaspartate => 2 H2O + Phosphate + Quinolinate  (cytosol)
   Genes: nadA [WP_083526649_1]

60. Nicotinate-nucleotide diphosphorylase (carboxylating), EC 2.4.2.19
   2 H+ + 5-Phospho-alpha-D-ribose 1-diphosphate + Quinolinate => CO2 + Nicotinate D-ribonucleotide + Diphosphate  (cytosol)
   Genes: nadC [WP_066477435_1]

61. L-aspartate oxidase, EC 1.5.99
   L-Aspartate + Fumarate => H+ + Iminoaspartate + Succinate  (cytosol)
   Genes: nadB [WP_066478148_1]

62. L-aspartate oxidase, EC 1.4.3.16
   L-Aspartate + O2 => H+ + Hydrogen peroxide + Iminoaspartate  (cytosol)
   Genes: nadB [WP_066478148_1]

63. Biotin synthase (ala-L producing)
   L-Cysteine + Dethiobiotin => L-Alanine + Biotin + 2 H+  (cytosol)
   Genes: bioB [WP_066483712_1]

64. Biotin synthase, EC 2.8.1.6
   Dethiobiotin + 2 Sulfur <=> Biotin + Hydrogen sulfide  (cytosol)

65. Biotin synthase, EC 2.8.1.6
   S-Adenosyl-L-methionine + Dethiobiotin + Sulfur => Biotin + 5'-Deoxyadenosine + H+ + L-Methionine  (cytosol)
   Genes: bioB [WP_066483712_1]

66. Cobinamide adenyltransferase, EC 2.5.1.17
   ATP + Cobinamide + H+ <=> Adenosyl cobinamide + Inorganic triphosphate  (cytosol)
   Genes: cobO [WP_066470485_1]

67. Cob(I)alamin adenosyltransferase, EC 2.5.1.17
   ATP + Cob(I)alamin + H+ <=> Adenosylcobalamin + Inorganic triphosphate  (cytosol)
   Genes: cobO [WP_066470485_1]

68. Cobinamide adenyltransferase
   ATP + Cobinamide + H2O => Adenosyl cobinamide + Phosphate + Diphosphate  (cytosol)
   Genes: cobO [WP_066470485_1]

69. Cob(I)alamin adenosyltransferase, EC 2.5.1.17
   ATP + Cob(I)alamin + H2O => Adenosylcobalamin + Phosphate + Diphosphate  (cytosol)
   Genes: cobO [WP_066470485_1]

70. Cyclic pyranopterin monophosphate synthase, EC 4.1.99.18
   GTP + H2O => Cyclic pyranopterin monophosphate + Diphosphate  (cytosol)
   Genes: moaC [WP_066474202_1] and moaA [WP_066480425_1]

71. Molybdopterin synthase
   Cyclic pyranopterin monophosphate + Cu2+ + 2 MoaD Protein with thiocarboxylate => 5 H+ + 2 MoaD Protein with carboxylate + Molybdopterin  (cytosol)
   Genes: moaD [WP_066472481_1] and Cte04_RS04120 [WP_066473926_1]

72. Molybdopterin synthase sulfurylase
   ATP + H+ + MoaD Protein with carboxylate => MoaD Protein with bound AMP + Diphosphate  (cytosol)
   Genes: Cte04_RS01815 [WP_066470790_1] or Cte04_RS12355 [WP_066477761_1]

73. MoaD sulfuration (nadh, assumed)
   IscS with bound sulfur + MoaD Protein with bound AMP + NADH => AMP + IscS sulfur acceptor protein + MoaD Protein with thiocarboxylate + NAD+  (cytosol)
   Genes: moaD [WP_066472481_1] and Cte04_RS17650 [WP_066481444_1]

74. ISC Cysteine desulfuration
   L-Cysteine + IscS sulfur acceptor protein => L-Alanine + IscS with bound sulfur  (cytosol)
   Genes: Cte04_RS17650 [WP_066481444_1]

75. ISC [2Fe-2S] regeneration
   [2Fe-1S] desulfurated iron-sulfur cluster + IscS with bound sulfur + IscU scaffold protein => 4 H+ + IscS sulfur acceptor protein + IscU with bound [2Fe-2S] cluster  (cytosol)
   Genes: Cte04_RS17650 [WP_066481444_1] and iscU [WP_066481445_1]

76. ISC [2Fe-2S] Synthesis II
   FADH2 + 2 Fe2+ + 2 IscS with bound sulfur + IscU with bound [2Fe-2S] cluster => FAD + 6 H+ + 2 IscS sulfur acceptor protein + IscU with two bound [2Fe-2S] clusters  (cytosol)
   Genes: cyaY [WP_066473629_1] and Cte04_RS17650 [WP_066481444_1] and iscU [WP_066481445_1]

77. ISC [4Fe-4S] Reduction
   FADH2 + 2 H+ + IscU with two bound [2Fe-2S] clusters => FAD + IscU with bound [4Fe-4S] cluster  (cytosol)
   Genes: iscU [WP_066481445_1]

78. ISC [4Fe-4S] Transfer
   4 H+ + IscU with bound [4Fe-4S] cluster => [4Fe-4S] iron-sulfur cluster + IscU scaffold protein  (cytosol)
   Genes: iscU [WP_066481445_1] and iscA [WP_066481446_1]

79. Lipoate synthase
   [4Fe-4S] iron-sulfur cluster + 2 S-Adenosyl-L-methionine + H+ + NAD+ + Octanoate (protein bound) => [2Fe-2S] iron-sulfur cluster + 2 5'-Deoxyadenosine + 2 Fe2+ + Lipoate (protein bound) + 2 L-Methionine + NADH  (cytosol)
   Genes: lipA [WP_066483839_1]

80. Biotin synthase
   [2Fe-2S] iron-sulfur cluster + S-Adenosyl-L-methionine + Dethiobiotin => [2Fe-1S] desulfurated iron-sulfur cluster + Biotin + 5'-Deoxyadenosine + H+ + L-Methionine  (cytosol)
   Genes: bioB [WP_066483712_1]

81. ISC [2Fe-2S] Transfer
   4 H+ + IscU with bound [2Fe-2S] cluster => [2Fe-2S] iron-sulfur cluster + IscU scaffold protein  (cytosol)
   Genes: iscU [WP_066481445_1] and iscA [WP_066481446_1]

82. Molybdopterin adenylyltransferase, EC 2.7.7.75
   ATP + H+ + Molybdopterin => Adenylated molybdopterin + Diphosphate  (cytosol)
   Genes: mog [WP_066476398_1]

83. Bis-molybdenum cofactor synthase
   Molybdenum cofactor + Adenylated molybdopterin => AMP + Bis-molybdenum cofactor + Cu2+  (cytosol)
   Genes: moeA [WP_066480419_1]

84. Bis-molybdopterin guanine dinucleotide synthase (single GDP)
   Bis-molybdenum cofactor + GTP + H+ => Bis-molybdopterin mono-guanine dinucleotide + Diphosphate  (cytosol)
   Genes: mobB [WP_066472485_1] or mobA [WP_066480421_1]

85. Bis-molybdopterin guanine dinucleotide synthase
   Bis-molybdopterin mono-guanine dinucleotide + GTP + H+ => Bis-molybdopterin guanine dinucleotide + Diphosphate  (cytosol)
   Genes: mobB [WP_066472485_1] or mobA [WP_066480421_1]

86. Molybdenum cofactor synthase
   2 H+ + Molybdate + Adenylated molybdopterin => AMP + Cu2+ + H2O + Molybdenum cofactor  (cytosol)
   Genes: moeA [WP_066480419_1]

87. 3,4-Dihydroxy-2-butanone-4-phosphate synthase, EC 4.1.99.12
   D-Ribulose 5-phosphate => 3,4-dihydroxy-2-butanone 4-phosphate + Formate + H+  (cytosol)
   Genes: ribBA [WP_066472032_1]

88. Riboflavin synthase, EC 2.5.1.78
   4-(1-D-Ribitylamino)-5-aminouracil + 3,4-dihydroxy-2-butanone 4-phosphate => 6,7-Dimethyl-8-(1-D-ribityl)lumazine + 2 H2O + Phosphate  (cytosol)
   Genes: Cte04_RS11185 [WP_066476771_1] or Cte04_RS14730 [WP_066479512_1]

89. Riboflavin synthase, EC 2.5.1.9
   2 6,7-Dimethyl-8-(1-D-ribityl)lumazine => 4-(1-D-Ribitylamino)-5-aminouracil + Riboflavin  (cytosol)
   Genes: ribH [WP_066472024_1] or Cte04_RS11185 [WP_066476771_1]

90. Flavin reductase, EC 1.5.1.41
   H+ + NADPH + Riboflavin => NADP+ + Reduced riboflavin  (cytosol)
   Genes: Cte04_RS11205 [WP_066476784_1]

91. Flavin reductase (NAD), EC 1.5.1.41
   H+ + NADH + Riboflavin => NAD+ + Reduced riboflavin  (cytosol)
   Genes: Cte04_RS11205 [WP_066476784_1]

92. Riboflavin kinase, EC 2.7.1.26
   ATP + Riboflavin => ADP + FMN + H+  (cytosol)
   Genes: Cte04_RS05035 [WP_066473057_1] or Cte04_RS15140 [WP_066479780_1]

93. FMN adenylyltransferase, EC 2.7.7.2
   ATP + FMN + H+ => FAD + Diphosphate  (cytosol)
   Genes: Cte04_RS05035 [WP_066473057_1]

94. FMN reductase, EC 1.5.1.42
   FMN + H+ + NADH => Reduced FMN + NAD+  (cytosol)
   Genes: ssuE [WP_066471012_1] or Cte04_RS07130 [WP_066474505_1] or Cte04_RS11205 [WP_066476784_1] or Cte04_RS13980 [WP_066478894_1]

95. FMN reductase, EC 1.5.1.39
   FMN + H+ + NADPH => Reduced FMN + NADP+  (cytosol)
   Genes: ssuE [WP_066471012_1] or Cte04_RS11205 [WP_066476784_1] or Cte04_RS13980 [WP_066478894_1]

96. 2,3-dihydroxybenzoylserine hydrolase
   2,3-dihydroxybenzoylserine + H2O => 2,3-Dihydroxybenzoate + L-Serine  (cytosol)

97. 2,3-dihydroxybenzoate adenylate synthase, EC 2.7.7.58
   2,3-Dihydroxybenzoate + ATP => (2,3-Dihydroxybenzoyl)adenylate + Diphosphate  (cytosol)

98. Enterochelin synthase
   3 (2,3-Dihydroxybenzoyl)adenylate + 3 L-seryl-AMP => 6 AMP + Enterochelin + 9 H+  (cytosol)

99. (L-seryl)adenylate synthase
   ATP + H+ + L-Serine <=> Diphosphate + L-seryl-AMP  (cytosol)
   Genes: Cte04_RS06165 [WP_066473718_1]

100. 2 3 dihydroxybenzoylserine hydrolase
   2,3-dihydroxybenzoylserine + H2O => 2,3-Dihydroxybenzoate + H+ + L-Serine  (cytosol)

101. 1,4-dihydroxy-2-napthoyl-CoA synthase
   H+ + O-Succinylbenzoyl-CoA => 1,4-dihydroxy-2-napthoyl-CoA + H2O  (cytosol)

102. 1,4-dihydroxy-2-napthoyl-CoA thioesterase
   1,4-dihydroxy-2-napthoyl-CoA + H2O => CoA + 1,4-Dihydroxy-2-naphthoate + H+  (cytosol)
   Genes: ybgC [WP_083526484_1]

103. 1,4-dihydroxy-2-naphthoate octaprenyltransferase
   1,4-Dihydroxy-2-naphthoate + All-trans-Octaprenyl diphosphate => 2-Demethylmenaquinone 8 + CO2 + H+ + Diphosphate  (cytosol)

104. S-adenosylmethione:2-demethylmenaquinone methyltransferase
   2-Demethylmenaquinone 8 + S-Adenosyl-L-methionine => S-Adenosyl-L-homocysteine + H+ + Menaquinone 8  (cytosol)
   Genes: rraA [WP_066470889_1] or ubiE [WP_066473279_1]

105. L-aspartate oxidase
   L-Aspartate + Menaquinone 8 => H+ + Iminoaspartate + Menaquinol 8  (cytosol)
   Genes: nadB [WP_066478148_1]

106. 1-hydroxy-2-methyl-2-(E)-butenyl 4-diphosphate reductase (dmpp), EC 1.17.1.2
   H+ + 1-hydroxy-2-methyl-2-(E)-butenyl 4-diphosphate + NADH => Dimethylallyl diphosphate + H2O + NAD+  (cytosol)
   Genes: ispH [WP_066477956_1] or rpsA [WP_083526752_1]

107. Dimethylallyltranstransferase, EC 2.5.1.1
   Dimethylallyl diphosphate + Isopentenyl diphosphate => Geranyl diphosphate + Diphosphate  (cytosol)
   Genes: WP_066476541.1

108. Geranyltranstransferase, EC 2.5.1.10
   Geranyl diphosphate + Isopentenyl diphosphate => Farnesyl diphosphate + Diphosphate  (cytosol)
   Genes: WP_066476541.1 or hpnD [WP_066483679_1]

109. Octaprenyl pyrophosphate synthase, EC 2.5.1.90
   Farnesyl diphosphate + 5 Isopentenyl diphosphate => All-trans-Octaprenyl diphosphate + 5 Diphosphate  (cytosol)
   Genes: Cte04_RS05610 [WP_066473376_1]

110. Hydroxybenzoate octaprenyltransferase, EC 2.5.1.39
   4-Hydroxybenzoate + All-trans-Octaprenyl diphosphate => 3-Octaprenyl-4-hydroxybenzoate + Diphosphate  (cytosol)
   Genes: ubiA [WP_066475597_1]

111. Octaprenyl-hydroxybenzoate decarboxylase, EC 4.1.1.98
   3-Octaprenyl-4-hydroxybenzoate + H+ => 2-Octaprenylphenol + CO2  (cytosol)

112. 2-Octaprenylphenol hydroxylase
   2-Octaprenylphenol + 0.5 O2 => 2-Octaprenyl-6-hydroxyphenol  (cytosol)
   Genes: ubiB [WP_066473265_1]

113. Undecaprenyl diphosphate synthase, EC 2.5.1, 2.5.1.31, 2.5.1.
   Farnesyl diphosphate + 8 Isopentenyl diphosphate => 8 Diphosphate + Undecaprenyl diphosphate  (cytosol)
   Genes: uppS [WP_083526698_1]

114. Isopentenyl-diphosphate D-isomerase, EC 5.3.3.2
   Isopentenyl diphosphate <=> Dimethylallyl diphosphate  (cytosol)
   Genes: WP_083526513.1

115. Erythrose 4-phosphate dehydrogenase, EC 1.2.1.72
   D-Erythrose 4-phosphate + H2O + NAD+ <=> 4-Phospho-D-erythronate + 2 H+ + NADH  (cytosol)
   Genes: gap [WP_066480986_1]

116. Erythronate 4-phosphate (4per) dehydrogenase, EC 1.1.1.290
   4-Phospho-D-erythronate + NAD+ <=> H+ + NADH + 2-Oxo-3-hydroxy-4-phosphobutanoate  (cytosol)

117. FAD reductase, EC 1.5.1.45
   FAD + H+ + NADH => FADH2 + NAD+  (cytosol)
   Genes: Cte04_RS11205 [WP_066476784_1]

118. Fe(III) reduction
   FADH2 + 2 Fe3+ => FAD + 2 Fe2+ + 2 H+  (cytosol)
   Genes: Cte04_RS11205 [WP_066476784_1]

119. GDP diphosphokinase, EC 2.7.6.5
   ATP + GDP => AMP + H+ + Guanosine 3',5'-bis(diphosphate)  (cytosol)
   Genes: Cte04_RS12775 [WP_066478003_1] or Cte04_RS20480 [WP_066483571_1]

120. Guanosine-3',5'-bis(diphosphate) 3'-diphosphatase, EC 3.1.7.2
   H2O + Guanosine 3',5'-bis(diphosphate) => GDP + Diphosphate  (cytosol)
   Genes: Cte04_RS12775 [WP_066478003_1]

121. Glutathione hydralase (periplasmic), EC 3.4.19, 3.4.19.13
   Reduced glutathione + H2O => Cys-Gly + L-Glutamate  (periplasm)
   Genes: ggt [WP_066476993_1]

122. GTP cyclohydrolase I, EC 3.5.4.16
   GTP + H2O => 2-Amino-4-hydroxy-6-(erythro-1,2,3-trihydroxypropyl)dihydropteridine triphosphate + Formate + H+  (cytosol)
   Genes: folE [WP_066474018_1]

123. Dihydroneopterin triphosphate pyrophosphatase, EC 3.6.1.67
   2-Amino-4-hydroxy-6-(erythro-1,2,3-trihydroxypropyl)dihydropteridine triphosphate + H2O => Dihydroneopterin monophosphate + H+ + Diphosphate  (cytosol)
   Genes: nudB [WP_066473247_1] or Cte04_RS05585 [WP_066473360_1] or Cte04_RS05650 [WP_066473393_1] or recQ [WP_066475155_1] or Cte04_RS12830 [WP_066478179_1] or Cte04_RS01470 [WP_083526437_1]

124. Dihydroneopterin monophosphate dephosphorylase, EC 3.6.1.-
   Dihydroneopterin monophosphate + H2O => Dihydroneopterin + Phosphate  (cytosol)
   Genes: Cte04_RS05585 [WP_066473360_1] or recQ [WP_066475155_1] or Cte04_RS12830 [WP_066478179_1] or Cte04_RS01470 [WP_083526437_1]

125. Dihydroneopterin aldolase reversible, EC 4.1.2.25
   Dihydroneopterin <=> 6-hydroxymethyl dihydropterin + Glycolaldehyde  (cytosol)

126. 6-hydroxymethyl-dihydropterin pyrophosphokinase, EC 2.7.6.3
   6-hydroxymethyl dihydropterin + ATP => 6-hydroxymethyl-dihydropterin pyrophosphate + AMP + H+  (cytosol)
   Genes: folK [WP_066476806_1]

127. GTP cyclohydrolase II (25drapp), EC 3.5.4.25
   GTP + 3 H2O => 2,5-Diamino-6-(ribosylamino)-4-(3H)-pyrimidinone 5'-phosphate + Formate + 2 H+ + Diphosphate  (cytosol)
   Genes: ribBA [WP_066472032_1]

128. Diaminohydroxyphosphoribosylaminopryrimidine deaminase (25drapp), EC 3.5.4.26
   2,5-Diamino-6-(ribosylamino)-4-(3H)-pyrimidinone 5'-phosphate + H+ + H2O => 5-Amino-6-(5'-phosphoribosylamino)uracil + Ammonium  (cytosol)
   Genes: ribD [WP_066472446_1]

129. 5-amino-6-(5-phosphoribosylamino)uracil reductase, EC 1.1.1.193
   5-Amino-6-(5'-phosphoribosylamino)uracil + H+ + NADPH => 5-Amino-6-(5'-phosphoribitylamino)uracil + NADP+  (cytosol)
   Genes: ribD [WP_066472446_1]

130. Pyrimidine phosphatase, EC 3.1.3.-
   5-Amino-6-(5'-phosphoribitylamino)uracil + H2O => 4-(1-D-Ribitylamino)-5-aminouracil + Phosphate  (cytosol)
   Genes: aceK [WP_083526690_1]

131. GTP diphosphokinase, EC 2.7.6.5
   ATP + GTP => AMP + Guanosine 3'-diphosphate 5'-triphosphate + H+  (cytosol)
   Genes: Cte04_RS20480 [WP_066483571_1]

132. Guanosine 3'-diphosphate 5'-triphosphate 3'-diphosphatase, EC 3.1.7.2
   Guanosine 3'-diphosphate 5'-triphosphate + H2O => GTP + Diphosphate  (cytosol)
   Genes: Cte04_RS12775 [WP_066478003_1]

133. Guanosine-5'-triphosphate,3'-diphosphate diphosphatase, EC 3.6.1.40
   Guanosine 3'-diphosphate 5'-triphosphate + H2O => H+ + Phosphate + Guanosine 3',5'-bis(diphosphate)  (cytosol)
   Genes: Cte04_RS15890 [WP_066480357_1]

134. Hydroxymethylpyrimidine kinase (ATP), EC 2.7.1.49
   4-Amino-5-hydroxymethyl-2-methylpyrimidine + ATP => 4-Amino-2-methyl-5-phosphomethylpyrimidine + ADP + H+  (cytosol)
   Genes: thiD [WP_066470284_1] or pdxY [WP_066473877_1] or thiD [WP_066477497_1]

135. 1-hydroxy-2-methyl-2-(E)-butenyl 4-diphosphate reductase (ipdp), EC 1.17.1.2
   H+ + 1-hydroxy-2-methyl-2-(E)-butenyl 4-diphosphate + NADH => H2O + Isopentenyl diphosphate + NAD+  (cytosol)
   Genes: ispH [WP_066477956_1] or rpsA [WP_083526752_1]

136. Lipoyl(octanoyl) transferase
   H+ + Octanoyl-ACP (n-C8:0ACP) => Acyl carrier protein + Octanoate (protein bound)  (cytosol)
   Genes: WP_066483860.1

137. 3-methyl-2-oxobutanoate hydroxymethyltransferase, EC 2.1.2.11
   3-Methyl-2-oxobutanoate + H2O + 5,10-Methylenetetrahydrofolate => 2-Dehydropantoate + 5,6,7,8-Tetrahydrofolate  (cytosol)
   Genes: panB [WP_066477812_1]

138. 2-dehydropantoate 2-reductase, EC 1.1.1.169
   2-Dehydropantoate + H+ + NADPH => NADP+ + (R)-Pantoate  (cytosol)
   Genes: Cte04_RS08780 [WP_066475554_1]

139. NAD diphosphatase, EC 3.6.1.9
   H2O + NAD+ => AMP + 2 H+ + NMN  (cytosol)
   Genes: ligA [WP_066469717_1] or Cte04_RS10940 [WP_066477125_1] or Cte04_RS00015 [WP_083526408_1]

140. Nicotinamide-nucleotide adenylyltransferase, EC 2.7.7.18
   ATP + H+ + NMN => NAD+ + Diphosphate  (cytosol)
   Genes: Cte04_RS06145 [WP_066473695_1]

141. NAD kinase, EC 2.7.1.23
   ATP + NAD+ => ADP + H+ + NADP+  (cytosol)
   Genes: Cte04_RS05275 [WP_066473178_1]

142. NAD nucleosidase, EC 3.5.1.-
   H2O + NAD+ => ADPribose + H+ + Nicotinamide  (cytosol)

143. Nicotinamidase, EC 3.5.1.19
   H2O + Nicotinamide => Nicotinate + Ammonium  (cytosol)
   Genes: WP_066479079.1

144. Nicotinic acid mononucleotide pyrophosphorylase, EC 6.3.4.21
   ATP + H2O + Nicotinate + 5-Phospho-alpha-D-ribose 1-diphosphate => ADP + Nicotinate D-ribonucleotide + Phosphate + Diphosphate  (cytosol)
   Genes: pncB [WP_066482387_1]

145. NAD synthase (nh3), EC 6.3.1.5
   ATP + Deamino-NAD+ + Ammonium => AMP + H+ + NAD+ + Diphosphate  (cytosol)
   Genes: mnmA [WP_066474351_1] or Cte04_RS18160 [WP_066481922_1]

146. Nmn hydrolysis, EC 3.1.3.5
   H2O + NMN => Phosphate + N Ribosylnicotinamide C11H15N2O5  (extracellular space)
   Genes: Cte04_RS12510 [WP_066477859_1]

147. Ribosylnicotinamide kinase, EC 2.7.1.22
   ATP + N Ribosylnicotinamide C11H15N2O5 => ADP + H+ + NMN  (cytosol)
   Genes: WP_066471837.1